Organism: Paraphaeosphaeria sporulosa. Proteins placed by automatic annotation (unreviewed entries).

Sub-pathway: S-methyl-5-thio-alpha-D-ribose 1-phosphate from S-methyl-5'-thioadenosine (phosphorylase route)
Step 1 of 1: S-methyl-5'-thioadenosine phosphorylase (EC 2.4.2.28). Genes: CC84DRAFT_1168789 (A0A177BZV6)
  S-methyl-5'-thioadenosine + phosphate = 5-(methylsulfanyl)-alpha-D-ribose 1-phosphate + adenine [RHEA:11852]

Sub-pathway: L-methionine from S-methyl-5-thio-alpha-D-ribose 1-phosphate
Step 1 of 6: S-methyl-5-thioribose-1-phosphate isomerase (EC 5.3.1.23). Genes: MRI1 (CC84DRAFT_1190415, A0A177BY59)
  5-(methylsulfanyl)-alpha-D-ribose 1-phosphate = 5-(methylsulfanyl)-D-ribulose 1-phosphate [RHEA:19989]
Step 2 of 6: methylthioribulose 1-phosphate dehydratase (EC 4.2.1.109). Genes: MDE1 (CC84DRAFT_1223197, A0A177BUC8)
  5-(methylsulfanyl)-D-ribulose 1-phosphate = 5-methylsulfanyl-2,3-dioxopentyl phosphate + H2O [RHEA:15549]
Step 5 of 6: acireductone dioxygenase (Ni(2+)-requiring) (EC 1.13.11.53); acireductone dioxygenase (Fe(2+)-requiring) (EC 1.13.11.54). Genes: ADI1 (CC84DRAFT_1164155, A0A177CFV3)
  1,2-dihydroxy-5-(methylsulfanyl)pent-1-en-3-one + O2 = 3-(methylsulfanyl)propanoate + CO + formate + 2 H(+) [RHEA:14161]
  1,2-dihydroxy-5-(methylsulfanyl)pent-1-en-3-one + O2 = 4-methylsulfanyl-2-oxobutanoate + formate + 2 H(+) [RHEA:24504]

Pathway: L-methionine biosynthesis via salvage pathway (amino-acid biosynthesis) in Paraphaeosphaeria sporulosa.
